EMBL GEMs Corynebacterium halotolerans YIM 70093 DSM 44683: Nitrogen metabolism
Organism: Corynebacterium halotolerans YIM 70093 DSM 44683
5 reactions and 4 genes.
The model file names no subsystems; reactions are grouped by the subsystem or pathway that their identifiers have in BiGG, VMH, KEGG or MetaCyc, so a group may be only a fragment of its pathway.

reaction | equation | compartment | EC | gene rule | PMID
GLYCL 2 | CO2 + 5,10-Methylenetetrahydrofolate + NADH + Ammonium => Glycine + NAD+ + 5,6,7,8-Tetrahydrofolate | cytosol | 2.1.2.10 | WP_015401357.1 | -
Carboxylic acid dissociation | CO2 + H2O <=> Carbonic acid | cytosol | - | WP_027004404.1 | -
Nitric oxide dioxygenase | NADH + 2 Nitric oxide + 2 O2 => H+ + NAD+ + 2 Nitrate | cytosol | 1.14.12.17 | WP_015401852.1 | -
Ferredoxin-nitrate reductase | 2 H+ + Nitrate + 2 Reduced ferredoxin => H2O + Nitrite + 2 Oxidized ferredoxin | cytosol | 1.7.7.2 | WP_034990959.1 | -
Nitric oxide dioxygenase | NADPH + 2 Nitric oxide + 2 O2 => H+ + NADP+ + 2 Nitrate | cytosol | 1.14.12.17 | WP_015401852.1 | -

Genes: WP_015401357.1, WP_027004404.1, WP_034990959.1, WP_015401852.1